A KEGG organism pathway
Organism: Kiritimatiella glycovorans (Prokaryotes > Bacteria > Kiritimatiellota > Kiritimatiella)
The steps and any description are KEGG's general ones. This genome's genes are matched to them by orthology.

[Reaction sequence 1 (genes listed for only part of it)]
Step 1: Dimethylallyl diphosphate + Isopentenyl diphosphate => Geranyl diphosphate. Dimethylallyl diphosphate + Isopentenyl diphosphate <=> Diphosphate + Geranyl diphosphate (R01658, EC 2.5.1.1). Catalysed by farnesyl diphosphate synthase: L21SP4_02171.
Step 2: Geranyl diphosphate + Isopentenyl diphosphate => trans,trans-Farnesyl diphosphate. Geranyl diphosphate + Isopentenyl diphosphate <=> Diphosphate + trans,trans-Farnesyl diphosphate (R02003, EC 2.5.1.10). Catalysed by farnesyl diphosphate synthase: L21SP4_02171.
Step 3: trans,trans-Farnesyl diphosphate + Isopentenyl diphosphate => Geranylgeranyl diphosphate. Reaction R02061. No gene is listed for this step.

[Reaction sequence 2 (genes listed for only part of it)]
Step 1: Acetyl-CoA <=> Acetoacetyl-CoA. Reaction R00238. No gene is listed for this step.
Step 2: Acetoacetyl-CoA + Acetyl-CoA => (S)-3-Hydroxy-3-methylglutaryl-CoA. (S)-3-Hydroxy-3-methylglutaryl-CoA + CoA <=> Acetyl-CoA + H2O + Acetoacetyl-CoA (R01978, EC 2.3.3.10). Catalysed by hydroxymethylglutaryl-CoA synthase: L21SP4_02098.
Step 3: (S)-3-Hydroxy-3-methylglutaryl-CoA => (R)-Mevalonate. (R)-Mevalonate + CoA + 2 NADP+ <=> (S)-3-Hydroxy-3-methylglutaryl-CoA + 2 NADPH + 2 H+ (R02082, EC 1.1.1.34). Catalysed by hydroxymethylglutaryl-CoA reductase (NADPH): L21SP4_00972.
Step 4: (R)-Mevalonate => (R)-5-Phosphomevalonate. ATP + (R)-Mevalonate <=> ADP + (R)-5-Phosphomevalonate (R02245, EC 2.7.1.36). Catalysed by mevalonate kinase: L21SP4_02096, L21SP4_02097.
Step 5: (R)-5-Phosphomevalonate => (R)-5-Diphosphomevalonate. Reaction R03245. No gene is listed for this step.
Step 6: (R)-5-Diphosphomevalonate => Isopentenyl diphosphate. ATP + (R)-5-Diphosphomevalonate <=> ADP + Orthophosphate + Isopentenyl diphosphate + CO2 (R01121, EC 4.1.1.33). Catalysed by diphosphomevalonate decarboxylase: L21SP4_02095.
Step 7: Isopentenyl diphosphate <=> Dimethylallyl diphosphate (R01123, EC 5.3.3.2). Catalysed by isopentenyl-diphosphate Delta-isomerase: fni (L21SP4_02099).

[Further reactions]
2-C-Methyl-D-erythritol 4-phosphate => 4-(Cytidine 5'-diphospho)-2-C-methyl-D-erythritol. 2-C-Methyl-D-erythritol 4-phosphate + CTP <=> 4-(Cytidine 5'-diphospho)-2-C-methyl-D-erythritol + Diphosphate (R05633, EC 2.7.7.60). Catalysed by 2-C-methyl-D-erythritol 4-phosphate cytidylyltransferase: ispD (L21SP4_01052), ispD2 (L21SP4_01990).
trans,trans-Farnesyl diphosphate => di-trans,poly-cis-Undecaprenyl diphosphate. trans,trans-Farnesyl diphosphate + 8 Isopentenyl diphosphate <=> di-trans,poly-cis-Undecaprenyl diphosphate + 8 Diphosphate (R06447, EC 2.5.1.31). Catalysed by undecaprenyl diphosphate synthase: uppS (L21SP4_02361).
trans,trans-Farnesyl diphosphate => all-trans-Octaprenyl diphosphate. trans,trans-Farnesyl diphosphate + 5 Isopentenyl diphosphate <=> all-trans-Octaprenyl diphosphate + 5 Diphosphate (R09248, EC 2.5.1.90). Catalysed by octaprenyl-diphosphate synthase: ispB (L21SP4_00552).

[Compounds on the reference map, across all species]
Pyruvate; Acetyl-CoA; D-Glyceraldehyde 3-phosphate; Isopentenyl diphosphate; Dimethylallyl diphosphate; Acetoacetyl-CoA; Geranyl diphosphate; Geranylgeranyl diphosphate; (S)-3-Hydroxy-3-methylglutaryl-CoA; (R)-Mevalonate; trans,trans-Farnesyl diphosphate; (R)-5-Phosphomevalonate; (2E,6E)-Farnesol; (R)-5-Diphosphomevalonate; all-trans-Hexaprenyl diphosphate; cis-1,4-Polyisoprene; 2-trans,6-trans-Farnesal; all-trans-Nonaprenyl diphosphate; all-trans-Octaprenyl diphosphate; all-trans-Heptaprenyl diphosphate; all-trans-Pentaprenyl diphosphate; Protein C-terminal S-farnesyl-L-cysteine; di-trans,poly-cis-Undecaprenyl diphosphate; Protein C-terminal S-farnesyl-L-cysteine methyl ester; Phytyl diphosphate; ditrans,polycis-Polyprenyl diphosphate; Polyprenol; 2-C-Methyl-D-erythritol 4-phosphate; 4-(Cytidine 5'-diphospho)-2-C-methyl-D-erythritol; 2-Phospho-4-(cytidine 5'-diphospho)-2-C-methyl-D-erythritol; 1-Deoxy-D-xylulose 5-phosphate; 2-C-Methyl-D-erythritol 2,4-cyclodiphosphate; 1-Hydroxy-2-methyl-2-butenyl 4-diphosphate; Isoprene; 2-cis,6-trans-Farnesyl diphosphate; all-trans-Decaprenyl diphosphate; trans,octacis-Decaprenyl diphosphate; Farnesylcysteine; 2-cis,6-cis-Farnesyl diphosphate; tritrans,heptacis-Undecaprenyl diphosphate; trans,polycis-Polyprenyl diphosphate; S-Farnesyl protein; trans,trans-Farnesyl phosphate; Isopentenyl phosphate; (R)-Mevalonate 3-phosphate; (R)-Mevalonate 3,5-bisphosphate; trans-Anhydromevalonate 5-phosphate

Name of this pathway: Terpenoid backbone biosynthesis - Kiritimatiella glycovorans
KEGG pathway vbl00900
Class: Metabolism > Metabolism of terpenoids and polyketides

Terpenoids, also known as isoprenoids, are a large class of natural products consisting of isoprene (C5) units. There are two biosynthetic pathways, the mevalonate pathway and the non-mevalonate pathway or the MEP/DOXP pathway, for the terpenoid building blocks: isopentenyl diphosphate (IPP) and dimethylallyl diphosphate (DMAPP). The action of prenyltransferases then generates higher-order building blocks: geranyl diphosphate (GPP), farsenyl diphosphate (FPP), and geranylgeranyl diphosphate (GGPP), which are the precursors of monoterpenoids (C10), sesquiterpenoids (C15), and diterpenoids (C20), respectively. Condensation of these building blocks gives rise to the precursors of sterols (C30) and carotenoids (C40). The MEP/DOXP pathway is absent in higher animals and fungi, but in green plants the MEP/DOXP and mevalonate pathways co-exist in separate cellular compartments. The MEP/DOXP pathway, operating in the plastids, is responsible for the formation of essential oil monoterpenes and linalyl acetate, some sesquiterpenes, diterpenes, and carotenoids and phytol. The mevalonate pathway, operating in the cytosol, gives rise to triterpenes, sterols, and most sesquiterpenes.

[Modules complete in this genome]
C10-C20 isoprenoid biosynthesis, bacteria (M00364)

[Related pathways]
Glycolysis / Gluconeogenesis; Ubiquinone and other terpenoid-quinone biosynthesis; Cysteine and methionine metabolism
